# Autophagy - animal - Candida albicans
KEGG pathway cal04140
Organism: Candida albicans (Eukaryotes > Fungi > Ascomycetes > Pichiomycetes)
Derived from the reference map by orthology, which does not show that the pathway is active here.
Class: Cellular Processes > Transport and catabolism

Autophagy (or macroautophagy) is a cellular catabolic pathway involving in protein degradation, organelle turnover, and non-selective breakdown of cytoplasmic components, which is evolutionarily conserved among eukaryotes and exquisitely regulated. This progress initiates with production of the autophagosome, a double-membrane intracellular structure of reticular origin that engulfs cytoplasmic contents and ultimately fuses with lysosomes for cargo degradation. Autophagy is regulated in response to extra- or intracellular stress and signals such as starvation, growth factor deprivation and ER stress. Constitutive level of autophagy plays an important role in cellular homeostasis and maintains quality control of essential cellular components.

Interactions and regulation (reference wiring, genes placed by orthology):
  VPS15 activates VPS34.
  VPS34 activates 1-Phosphatidyl-D-myo-inositol by phosphorylation.

Genes:
  ATG1 (CAALFM_C404450CA): serine/threonine protein kinase [K08269; EC 2.7.11.1]
  VAC8 (CAALFM_C405150WA): protein anchor [K08332]
  VPS15 (CAALFM_C601190CA): ubiquitin-binding serine/threonine protein kinase [K08333; EC 2.7.11.1]
  VPS34 (CAALFM_C106680WA): phosphatidylinositol 3-kinase [K00914; EC 2.7.1.137]

Compounds on the reference map, across all species:
Phosphatidylethanolamine; 3-Methyladenine; 1-Phosphatidyl-D-myo-inositol; 1-Phosphatidyl-1D-myo-inositol 3-phosphate; Wortmannin

References:
  Meijer AJ and Codogno P. Regulation and role of autophagy in mammalian cells. Int J Biochem Cell Biol 36:2445-62 (2004)
  Deretic V. Autophagy in innate and adaptive immunity. Trends Immunol 26:523-8 (2005)
  Thompson AR and Vierstra RD. Autophagic recycling: lessons from yeast help define the process in plants. Curr Opin Plant Biol 8:165-73 (2005)
  Levine B and Yuan J. Autophagy in cell death: an innocent convict? J Clin Invest 115:2679-88 (2005)
  Tanida I et al. LC3 conjugation system in mammalian autophagy. Int J Biochem Cell Biol 36:2503-18 (2004)
  Lum JJ et al. Autophagy in metazoans: cell survival in the land of plenty. Nat Rev Mol Cell Biol 6:439-48 (2005)
  Reggiori F and Klionsky DJ. Autophagosomes: biogenesis from scratch? Curr Opin Cell Biol 17:415-22 (2005)
  Klionsky DJ and Emr SD. Autophagy as a regulated pathway of cellular degradation. Science 290:1717-21 (2000)
  Bechet D et al. Lysosomal proteolysis in skeletal muscle. Int J Biochem Cell Biol 37:2098-114 (2005)
